Protein biosynthesis > ribosome biogenesis > large ribosomal subunit (LSU) > LSU processome > pre-60S ribosomal subunit nuclear assembly > regulatory GTPase (NUG2)
Allium sativum, MapMan bin assignment (PLAZA 5.0)

Identifier: 17.1.2.2.1.15
Parent bin: Protein biosynthesis > ribosome biogenesis > large ribosomal subunit (LSU) > LSU processome > pre-60S ribosomal subunit nuclear assembly

Genes assigned to this bin (1):
- Asa7G02905
